Organism: Mus musculus (translated from human by orthology)

Regulation collected from pathway and interaction resources:
1. Cdc5l (Cell division cycle 5-like protein) activates [this gene product] [IntAct, Lit-BM-17, SIGNOR; PMID 20467437]
2. Map3k1 acts on [this gene product] [PhosphoPoint, SPIKE; PMID 14743216]
3. Map3k14 (Mitogen-activated protein kinase kinase kinase 14) acts on [this gene product] [PhosphoPoint, SPIKE; PMID 14743216]
4. Plrg1 (Pleiotropic regulator 1) activates [this gene product] [IntAct, Lit-BM-17, SIGNOR; PMID 20467437]
5. Tbk1 (Serine/threonine-protein kinase TBK1) acts on [this gene product] [PhosphoPoint, SPIKE; PMID 14743216]
6. Signalling regulators without a cited paper, each acts on [this gene product]: Atm [SPIKE]; Chek1 [HPRD, PhosphoSite, iPTMnet]
7. Ar (Androgen receptor) regulates transcription of [this gene product] [HTRIdb; PMID 20610535]
8. Phosphorylation at Ser431 by Chek1 [HPRD, PhosphoSite]
9. Binding partners, no direction known: Apc [SPIKE; PMID 20936779]; Hnrnpf [HuRI, IntAct, SPIKE; PMID 25416956, 32296183, 16713569]; Lmo2 [HuRI, IntAct; PMID 21988832, 25416956]; Lmo3 [HPRD, SPIKE; PMID 16189514, 16713569]; Prrc2a [HPRD, SPIKE; PMID 14667819, 16713569]; Rbm4b [HPRD, SPIKE; PMID 16189514, 17145710]; Tnpo1 [DIP, HINT, IntAct, Lit-BM-17; PMID 17435768]

Target: Hnrnpm
Identifier: Q9D0E1
Protein name: Heterogeneous nuclear ribonucleoprotein M